# Base excision repair - Rhodocytophaga rosea
KEGG pathway rhoz03410
Organism: Rhodocytophaga rosea (Prokaryotes > Bacteria > Bacteroidota > Rhodocytophaga)
The steps and any description are KEGG's general ones. This genome's genes are matched to them by orthology.
Class: Genetic Information Processing > Replication and repair

Genes
  GXP67_17085: endonuclease III [K10773; EC 3.2.2.-, 4.2.99.18]
  nth (GXP67_22980): endonuclease III [K10773; EC 3.2.2.-, 4.2.99.18]
  ung (GXP67_26330): uracil-DNA glycosylase [K03648; EC 3.2.2.27]
  mutY (GXP67_24025): A/G-specific adenine glycosylase [K03575; EC 3.2.2.31]
  GXP67_08180: DNA-3-methyladenine glycosylase [K03652; EC 3.2.2.21]
  GXP67_23810: ADP-ribose polymerase [K10798; EC 2.4.2.-]
  GXP67_03130: DNA-3-methyladenine glycosylase 2 family protein [K01247; EC 3.2.2.21]
  xth (GXP67_15265): exodeoxyribonuclease III [K01142; EC 3.1.11.2]
  xth (GXP67_26450): exodeoxyribonuclease III [K01142; EC 3.1.11.2]
  polA (GXP67_25790): DNA polymerase I [K02335; EC 2.7.7.7]
  recJ (GXP67_15845): single-stranded-DNA-specific exonuclease RecJ [K07462; EC 3.1.-.-]
  GXP67_11590: hypothetical protein [K01972; EC 6.5.1.2]
